BCAS2: predicted functional interactions
Reactome functional interaction network. Organism: Homo sapiens.

- BCAS2 has a predicted functional interaction (classifier score) with FRG1 (0.91), LARP7 (0.93), PRP4K (0.97), PRPF3 (0.94), RBM39 (0.89), RBM6 (0.91), SNRNP70 (0.94), SNRPA (0.94), SNRPC (0.91), USB1 (0.91), WDR83 (0.94), ZMAT5 (0.91).